# Lysosome - Tetraodon nigroviridis (spotted green pufferfish)
KEGG pathway tng04142
Organism: Tetraodon nigroviridis (spotted green pufferfish) (Eukaryotes > Animals > Fishes > other Teleostei)
Derived from the reference map by orthology, which does not show that the pathway is active here.
Only part of this genome's gene assignments is listed here.
Class: Cellular Processes > Transport and catabolism

Genes
GSTEN00021750G001: unnamed protein product [K00921; EC 2.7.1.150]
GSTEN00021751G001: unnamed protein product [K00921; EC 2.7.1.150]
GSTEN00003897G001: unnamed protein product [K01052; EC 3.1.1.13]
GSTEN00007961G001: unnamed protein product [K01074; EC 3.1.2.22]
GSTEN00009807G001: unnamed protein product [K01074; EC 3.1.2.22]
GSTEN00024302G001: unnamed protein product [K01125; EC 3.1.4.45]
GSTEN00017886G001: unnamed protein product [K01132; EC 3.1.6.4]
GSTEN00033317G001: unnamed protein product [K01134; EC 3.1.6.8]
GSTEN00010710G001: unnamed protein product [K01136; EC 3.1.6.13]
GSTEN00023761G001: unnamed protein product [K01137; EC 3.1.6.14]
GSTEN00025357G001: unnamed protein product [K01137; EC 3.1.6.14]
GSTEN00006283G001: unnamed protein product [K01158; EC 3.1.22.1]
GSTEN00022863G001: unnamed protein product [K01158; EC 3.1.22.1]
GSTEN00006849G001: unnamed protein product [K01186; EC 3.2.1.18]
GSTEN00029285G001: unnamed protein product [K01189; EC 3.2.1.22]
GSTEN00019942G001: unnamed protein product [K01192; EC 3.2.1.25]
GSTEN00016274G001: unnamed protein product [K01195; EC 3.2.1.31]
GSTEN00003306G001: unnamed protein product [K01197; EC 3.2.1.35]
GSTEN00008974G001: unnamed protein product [K01197; EC 3.2.1.35]
GSTEN00019698G001: unnamed protein product [K01197; EC 3.2.1.35]
GSTEN00022608G001: unnamed protein product [K01197; EC 3.2.1.35]
GSTEN00027406G001: unnamed protein product [K01197; EC 3.2.1.35]
GSTEN00027520G001: unnamed protein product [K01197; EC 3.2.1.35]
GSTEN00027522G001: unnamed protein product [K01197; EC 3.2.1.35]
GSTEN00033926G001: unnamed protein product [K01201; EC 3.2.1.45]
GSTEN00011741G001: unnamed protein product [K01202; EC 3.2.1.46]
GSTEN00012743G001: unnamed protein product [K01204; EC 3.2.1.49]
GSTEN00017537G001: unnamed protein product [K01206; EC 3.2.1.51]
GSTEN00017538G001: unnamed protein product [K01206; EC 3.2.1.51]
GSTEN00017539G001: unnamed protein product [K01206; EC 3.2.1.51]
GSTEN00034903G001: unnamed protein product [K01217; EC 3.2.1.76]
GSTEN00032211G001: unnamed protein product [K01279; EC 3.4.14.9]
GSTEN00032819G001: unnamed protein product [K01363; EC 3.4.22.1]
GSTEN00002393G001: unnamed protein product [K01365; EC 3.4.22.15]
GSTEN00002914G001: unnamed protein product [K01365; EC 3.4.22.15]
GSTEN00003269G001: unnamed protein product [K01365; EC 3.4.22.15]
GSTEN00029092G001: unnamed protein product [K01365; EC 3.4.22.15]
GSTEN00032075G001: unnamed protein product [K01365; EC 3.4.22.15]
GSTEN00035643G001: unnamed protein product [K01366; EC 3.4.22.16]
GSTEN00011685G001: unnamed protein product [K01368; EC 3.4.22.27]
GSTEN00035812G001: unnamed protein product [K01369; EC 3.4.22.34]
GSTEN00011686G001: unnamed protein product [K01371; EC 3.4.22.38]
GSTEN00024406G001: unnamed protein product [K01374; EC 3.4.22.42]
GSTEN00002939G001: unnamed protein product [K01379; EC 3.4.23.5]
GSTEN00002940G001: unnamed protein product [K01379; EC 3.4.23.5]
GSTEN00006405G001: unnamed protein product [K01379; EC 3.4.23.5]
GSTEN00021670G001: unnamed protein product [K01379; EC 3.4.23.5]
GSTEN00004063G001: unnamed protein product [K01382; EC 3.4.23.34]
GSTEN00024418G001: unnamed protein product [K01444; EC 3.5.1.26]
GSTEN00026257G001: unnamed protein product [K01565; EC 3.10.1.1]
GSTEN00019034G001: unnamed protein product [K02145; EC 7.1.2.2]
GSTEN00023887G001: unnamed protein product [K02145; EC 7.1.2.2]
GSTEN00025418G001: unnamed protein product [K02147]
GSTEN00009513G001: unnamed protein product [K02148]
GSTEN00017401G001: unnamed protein product [K02148]
GSTEN00000750G001: unnamed protein product [K02151]
GSTEN00005365G001: unnamed protein product [K02153]
GSTEN00021808G001: unnamed protein product [K02155]
GSTEN00023401G001: unnamed protein product [K03662]
GSTEN00013453G001: unnamed protein product [K04370]
GSTEN00033531G001: unnamed protein product [K04644]
GSTEN00017121G001: unnamed protein product [K04645]
GSTEN00022084G001: unnamed protein product [K04646]
GSTEN00028643G001: unnamed protein product [K04646]
GSTEN00021880G001: unnamed protein product [K05016]
GSTEN00006649G001: unnamed protein product [K05642]
GSTEN00022341G001: unnamed protein product [K05648]
GSTEN00034890G001: unnamed protein product [K05656]
GSTEN00006233G001: unnamed protein product [K06129; EC 3.1.1.5]
GSTEN00017942G001: unnamed protein product [K06528]
GSTEN00010448G001: unnamed protein product [K07203; EC 2.7.11.1]
GSTEN00032495G001: unnamed protein product [K07204]
GSTEN00032496G001: unnamed protein product [K07204]
GSTEN00020976G001: unnamed protein product [K07897; EC 3.6.5.2]
GSTEN00027277G001: unnamed protein product [K07897; EC 3.6.5.2]
GSTEN00014087G001: unnamed protein product [K07955]
GSTEN00027495G001: unnamed protein product [K07955]
GSTEN00021878G001: unnamed protein product [K08144]
GSTEN00021551G001: unnamed protein product [K08239; EC 2.7.8.17]
GSTEN00024190G001: unnamed protein product [K08266]
GSTEN00012922G001: unnamed protein product [K08366]
GSTEN00028639G001: unnamed protein product [K08509]
GSTEN00025260G001: unnamed protein product [K08512]
GSTEN00007046G001: unnamed protein product [K08515]
GSTEN00013610G001: unnamed protein product [K08568; EC 3.4.18.1]
GSTEN00024460G001: unnamed protein product [K08568; EC 3.4.18.1]
GSTEN00009084G001: unnamed protein product [K10532; EC 2.3.1.78]
GSTEN00005427G001: unnamed protein product [K11824]
GSTEN00011723G001: unnamed protein product [K11824]
GSTEN00014639G001: unnamed protein product [K11825]
GSTEN00020943G001: unnamed protein product [K11826]
GSTEN00014825G001: unnamed protein product [K11827]
GSTEN00010472G001: unnamed protein product [K12301]
GSTEN00018669G001: unnamed protein product [K12301]
GSTEN00020435G001: unnamed protein product [K12305; EC 3.6.1.6]
GSTEN00005919G001: unnamed protein product [K12307]
GSTEN00014959G001: unnamed protein product [K12307]
GSTEN00022902G001: unnamed protein product [K12307]
GSTEN00033495G001: unnamed protein product [K12309; EC 3.2.1.23]
GSTEN00034796G001: unnamed protein product [K12311; EC 3.2.1.24]
GSTEN00015697G001: unnamed protein product [K12316; EC 3.2.1.20]
GSTEN00033404G001: unnamed protein product [K12316; EC 3.2.1.20]
GSTEN00001254G001: unnamed protein product [K12348; EC 3.5.1.23]
GSTEN00013711G001: unnamed protein product [K12348; EC 3.5.1.23]
GSTEN00018917G001: unnamed protein product [K12350; EC 3.1.4.12]
GSTEN00032457G001: unnamed protein product [K12360]
GSTEN00025144G001: unnamed protein product [K12373; EC 3.2.1.52]
GSTEN00027641G001: unnamed protein product [K12385]
GSTEN00013734G001: unnamed protein product [K12386]
GSTEN00012945G001: unnamed protein product [K12387]
GSTEN00013983G001: unnamed protein product [K12388]
GSTEN00026141G001: unnamed protein product [K12389]
GSTEN00015156G001: unnamed protein product [K12391]
GSTEN00017732G001: unnamed protein product [K12391]
GSTEN00029476G001: unnamed protein product [K12392]
GSTEN00007887G001: unnamed protein product [K12393]
GSTEN00033566G001: unnamed protein product [K12393]
GSTEN00001476G001: unnamed protein product [K12394]
GSTEN00012110G001: unnamed protein product [K12394]
GSTEN00018029G001: unnamed protein product [K12394]
GSTEN00028443G001: unnamed protein product [K12394]
GSTEN00026731G001: unnamed protein product [K12395]
GSTEN00028791G001: unnamed protein product [K12396]
GSTEN00016067G001: unnamed protein product [K12397]
GSTEN00025223G001: unnamed protein product [K12397]
GSTEN00030655G001: unnamed protein product [K12398]
GSTEN00022423G001: unnamed protein product [K12399]
GSTEN00030952G001: unnamed protein product [K12399]
GSTEN00025592G001: unnamed protein product [K12400]
GSTEN00012386G001: unnamed protein product [K12401]
GSTEN00014684G001: unnamed protein product [K12402]
GSTEN00003620G001: unnamed protein product [K12403]
GSTEN00005798G001: unnamed protein product [K12404]
GSTEN00006873G001: unnamed protein product [K12404]
GSTEN00011851G001: unnamed protein product [K12404]
GSTEN00015706G001: unnamed protein product [K12404]
GSTEN00022450G001: unnamed protein product [K12404]
GSTEN00004285G001: unnamed protein product [K13289; EC 3.4.16.5]
GSTEN00032307G001: unnamed protein product [K13443]
GSTEN00027212G001: unnamed protein product [K13444; EC 1.8.3.7]
GSTEN00005153G001: unnamed protein product [K14077]
GSTEN00024265G001: unnamed protein product [K14209]
GSTEN00022653G001: unnamed protein product [K14379; EC 3.1.3.2]
GSTEN00019600G001: unnamed protein product [K14410; EC 3.1.3.2]
GSTEN00025078G001: unnamed protein product [K14638]
GSTEN00005053G001: unnamed protein product [K14995]
GSTEN00003836G001: unnamed protein product [K15014]
GSTEN00008947G001: unnamed protein product [K15014]
GSTEN00030787G001: unnamed protein product [K15014]
GSTEN00031535G001: unnamed protein product [K15014]
GSTEN00000150G001: unnamed protein product [K16184]
GSTEN00011661G001: unnamed protein product [K16184]
GSTEN00022210G001: unnamed protein product [K16185]
GSTEN00007960G001: unnamed protein product [K16186]
GSTEN00011618G001: unnamed protein product [K16186]
GSTEN00015778G001: unnamed protein product [K16186]
GSTEN00028170G001: unnamed protein product [K16344]
GSTEN00032700G001: unnamed protein product [K16750]
GSTEN00021894G001: unnamed protein product [K18466]
GSTEN00025796G001: unnamed protein product [K18466]
GSTEN00030026G001: unnamed protein product [K18466]
GSTEN00023317G001: unnamed protein product [K18467]
GSTEN00008787G001: unnamed protein product [K18468]
GSTEN00006491G001: unnamed protein product [K19025]
GSTEN00019365G001: unnamed protein product [K19525]
GSTEN00029408G001: unnamed protein product [K19525]
GSTEN00020655G001: unnamed protein product [K20174]
GSTEN00023478G001: unnamed protein product [K20174]
GSTEN00028341G001: unnamed protein product [K20174]
GSTEN00032739G001: unnamed protein product [K20174]
GSTEN00016335G001: unnamed protein product [K20179]
GSTEN00020068G001: unnamed protein product [K20180]
GSTEN00020704G001: unnamed protein product [K20181]
GSTEN00019926G001: unnamed protein product [K20183]
GSTEN00031796G001: unnamed protein product [K20184]
GSTEN00033839G001: unnamed protein product [K20185]
GSTEN00009181G001: unnamed protein product [K20186]
GSTEN00010402G001: unnamed protein product [K20187]
GSTEN00018090G001: unnamed protein product [K20188]
GSTEN00010977G001: unnamed protein product [K20189]
GSTEN00013633G001: unnamed protein product [K20189]
GSTEN00021975G001: unnamed protein product [K20189]
GSTEN00018313G001: unnamed protein product [K20402]
GSTEN00011467G001: unnamed protein product [K20456]
GSTEN00013714G001: unnamed protein product [K20456]
GSTEN00017468G001: unnamed protein product [K20463]
GSTEN00019157G001: unnamed protein product [K20463]
GSTEN00019158G001: unnamed protein product [K20463]
GSTEN00020461G001: unnamed protein product [K20463]
GSTEN00031471G001: unnamed protein product [K20463]
GSTEN00034110G001: unnamed protein product [K20463]
GSTEN00019797G001: unnamed protein product [K20464]
GSTEN00022770G001: unnamed protein product [K20818]
GSTEN00025675G001: unnamed protein product [K20819]
GSTEN00022609G001: unnamed protein product [K20820]
GSTEN00004356G001: unnamed protein product [K20821]
GSTEN00004357G001: unnamed protein product [K20821]
GSTEN00034932G001: unnamed protein product [K20821]
GSTEN00024711G001: unnamed protein product [K20822]
GSTEN00013613G001: unnamed protein product [K21398]
GSTEN00023037G001: unnamed protein product [K22913; EC 3.1.3.-]
GSTEN00026949G001: unnamed protein product [K23282]
GSTEN00023101G001: unnamed protein product [K23863]
GSTEN00018060G001: unnamed protein product [K24155]
GSTEN00030946G001: unnamed protein product [K24155]
GSTEN00004611G001: unnamed protein product [K24738]
GSTEN00028589G001: unnamed protein product [K24915]
GSTEN00030349G001: unnamed protein product [K25442]
GSTEN00032126G001: unnamed protein product [K25442]
GSTEN00005430G001: unnamed protein product [K28455]
GSTEN00031448G001: unnamed protein product [K28455]
GSTEN00020285G001: unnamed protein product [K28774]
